Benzoate degradation - Rhodococcus qingshengii
KEGG pathway rqi00362
Organism: Rhodococcus qingshengii (Prokaryotes > Bacteria > Actinomycetota > Rhodococcus)
Genes are placed on KEGG's reference pathway by orthology. The organism may not use every step.
Class: Metabolism > Xenobiotics biodegradation and metabolism

Catechol ortho-cleavage, catechol => 3-oxoadipate (module M00568, complete in this genome):
1. Catechol => cis,cis-Muconate. Catechol + Oxygen <=> cis,cis-Muconate (R00817, EC 1.13.11.1). Catalysed by catechol 1,2-dioxygenase: catA (C1M55_27370).
2. cis,cis-Muconate <=> (S)-5-Oxo-2,5-dihydrofuran-2-acetate (R06989, EC 5.5.1.1). Catalysed by muconate cycloisomerase: C1M55_27365.
3. (S)-5-Oxo-2,5-dihydrofuran-2-acetate <=> 2-Oxo-2,3-dihydrofuran-5-acetate (R06990, EC 5.3.3.4). Catalysed by muconolactone D-isomerase: catC (C1M55_27360).
4. 2-Oxo-2,3-dihydrofuran-5-acetate => 3-Oxoadipate. 2-Oxo-2,3-dihydrofuran-5-acetate + H2O <=> 3-Oxoadipate (R02991, EC 3.1.1.24). Catalysed by 3-oxoadipate enol-lactonase / 4-carboxymuconolactone decarboxylase: C1M55_26665.

Further reactions:
- Cyclohexane-1-carboxylate => trans-4-Hydroxycyclohexanecarboxylate. Cyclohexane-1-carboxylate + 2 Reduced ferredoxin + Oxygen + 2 H+ <=> trans-4-Hydroxycyclohexanecarboxylate + 2 Oxidized ferredoxin + H2O (R13327, EC 1.14.15.40). Catalysed by 3-phenylpropionate/trans-cinnamate dioxygenase ferredoxin reductase component: C1M55_04125, C1M55_18850.
- 2-Hydroxy-2,4-pentadienoate => 4-Hydroxy-2-oxopentanoate. 2-Hydroxy-2,4-pentadienoate + H2O <=> 4-Hydroxy-2-oxopentanoate (R02601, EC 4.2.1.80). Catalysed by 2-keto-4-pentenoate hydratase: C1M55_04075, C1M55_29415.
- 4-Hydroxy-2-oxopentanoate => Acetaldehyde + Pyruvate. Acetaldehyde + Pyruvate <=> 4-Hydroxy-2-oxopentanoate (R00750, EC 4.1.3.39). Catalysed by 4-hydroxy 2-oxovalerate aldolase: dmpG (C1M55_04085), dmpG (C1M55_29425).
- Acetaldehyde <=> Acetyl-CoA. Acetaldehyde + CoA + NAD+ <=> Acetyl-CoA + NADH + H+ (R00228, EC 1.2.1.10). Catalysed by acetaldehyde dehydrogenase: C1M55_04080, C1M55_29420.
- 2-Hydroxymuconate semialdehyde => 2-Hydroxymuconate. 2-Hydroxymuconate semialdehyde + NAD+ + H2O <=> 2-Hydroxymuconate + NADH + H+ (R02762, EC 1.2.1.85). Catalysed by aminomuconate-semialdehyde/2-hydroxymuconate-6-semialdehyde dehydrogenase: C1M55_02645.
- gamma-Oxalocrotonate => 2-Hydroxy-2,4-pentadienoate. gamma-Oxalocrotonate <=> 2-Hydroxy-2,4-pentadienoate + CO2 (R02602, EC 4.1.1.77). Catalysed by 2-oxo-3-hexenedioate decarboxylase: C1M55_02650.
- 2-Maleylacetate => 3-Oxoadipate. 3-Oxoadipate + NAD+ <=> 2-Maleylacetate + NADH + H+ (R02988, EC 1.3.1.32). Catalysed by maleylacetate reductase: C1M55_04350, C1M55_29715.
- 3-Oxoadipyl-CoA => Succinyl-CoA + Acetyl-CoA. Succinyl-CoA + Acetyl-CoA <=> CoA + 3-Oxoadipyl-CoA (R00829, EC 2.3.1.16). Catalysed by acetyl-CoA acyltransferase: C1M55_26190, C1M55_00745, C1M55_14325, C1M55_07210, C1M55_28700.
- 2-Maleylacetate => 3-Oxoadipate. 3-Oxoadipate + NADP+ <=> 2-Maleylacetate + NADPH + H+ (R02989, EC 1.3.1.32). Catalysed by maleylacetate reductase: C1M55_04350, C1M55_29715.
- 3,4-Dihydroxybenzoate => 3-Carboxy-cis,cis-muconate. 3,4-Dihydroxybenzoate + Oxygen <=> 3-Carboxy-cis,cis-muconate (R01631, EC 1.13.11.3). Catalysed by protocatechuate 3,4-dioxygenase, alpha subunit: pcaG (C1M55_26655); protocatechuate 3,4-dioxygenase, beta subunit: pcaH (C1M55_26650).
- 3-Carboxy-cis,cis-muconate => 2-Carboxy-2,5-dihydro-5-oxofuran-2-acetate. 2-Carboxy-2,5-dihydro-5-oxofuran-2-acetate <=> 3-Carboxy-cis,cis-muconate (R03307, EC 5.5.1.2). Catalysed by 3-carboxy-cis,cis-muconate cycloisomerase: pcaB (C1M55_26660).
- 2-Carboxy-2,5-dihydro-5-oxofuran-2-acetate <=> 2-Oxo-2,3-dihydrofuran-5-acetate. 2-Carboxy-2,5-dihydro-5-oxofuran-2-acetate <=> 2-Oxo-2,3-dihydrofuran-5-acetate + CO2 (R03470, EC 4.1.1.44). Catalysed by 4-carboxymuconolactone decarboxylase: C1M55_20955, C1M55_16850; 3-oxoadipate enol-lactonase / 4-carboxymuconolactone decarboxylase: C1M55_26665.
- Parapyruvate => Pyruvate. Parapyruvate <=> 2 Pyruvate (R00008, EC 4.1.3.17). Catalysed by 4-hydroxy-4-methyl-2-oxoglutarate aldolase: C1M55_01530.
- 4-Hydroxybenzoate <=> 3,4-Dihydroxybenzoate. 4-Hydroxybenzoate + Oxygen + NADPH + H+ <=> 3,4-Dihydroxybenzoate + NADP+ + H2O (R01298, EC 1.14.13.2). Catalysed by p-hydroxybenzoate 3-monooxygenase: C1M55_28450.
- 3-Hydroxypimeloyl-CoA => 3-Oxopimeloyl-CoA. 3-Hydroxypimeloyl-CoA + NAD+ <=> 3-Oxopimeloyl-CoA + NADH + H+ (R05305, EC 1.1.1.35). Catalysed by 3-hydroxyacyl-CoA dehydrogenase / enoyl-CoA hydratase / 3-hydroxybutyryl-CoA epimerase: C1M55_02160.
- 3-Oxopimeloyl-CoA => Glutaryl-CoA. 3-Oxopimeloyl-CoA + CoA <=> Glutaryl-CoA + Acetyl-CoA (R05586, EC 2.3.1.16). Catalysed by acetyl-CoA acyltransferase: C1M55_26190, C1M55_00745, C1M55_14325, C1M55_07210, C1M55_28700.
- Glutaryl-CoA => Crotonoyl-CoA. Glutaryl-CoA + Electron-transferring flavoprotein <=> Crotonoyl-CoA + Reduced electron-transferring flavoprotein + CO2 (R02488, EC 1.3.8.6). Catalysed by glutaryl-CoA dehydrogenase: C1M55_24690.
- Crotonoyl-CoA => (S)-3-Hydroxybutanoyl-CoA. (S)-3-Hydroxybutanoyl-CoA <=> Crotonoyl-CoA + H2O (R03026, EC 4.2.1.17). Catalysed by enoyl-CoA hydratase: C1M55_19610, C1M55_12340; 3-hydroxyacyl-CoA dehydrogenase / enoyl-CoA hydratase / 3-hydroxybutyryl-CoA epimerase: C1M55_02160.
- (S)-3-Hydroxybutanoyl-CoA => Acetoacetyl-CoA. (S)-3-Hydroxybutanoyl-CoA + NADP+ <=> Acetoacetyl-CoA + NADPH + H+ (R01976, EC 1.1.1.157). Catalysed by 3-hydroxybutyryl-CoA dehydrogenase: C1M55_25285, C1M55_07980, C1M55_27985.
- Acetoacetyl-CoA => Acetyl-CoA. 2 Acetyl-CoA <=> CoA + Acetoacetyl-CoA (R00238, EC 2.3.1.16, 2.3.1.9). Catalysed by acetyl-CoA C-acetyltransferase: C1M55_25770, C1M55_26145, C1M55_26260, C1M55_01065, C1M55_06015, C1M55_02155, C1M55_02260, C1M55_04430, C1M55_04600, C1M55_04625, C1M55_05530, C1M55_26675, C1M55_27635, C1M55_22640, C1M55_19310, C1M55_21060, C1M55_21905, C1M55_22635, C1M55_28955; acetyl-CoA acyltransferase: C1M55_26190, C1M55_00745, C1M55_14325, C1M55_07210, C1M55_28700.
- 4-Carboxy-4-hydroxy-2-oxoadipate <=> Oxaloacetate + Pyruvate (R00350, EC 4.1.3.17). Catalysed by 4-hydroxy-4-methyl-2-oxoglutarate aldolase: C1M55_01530.
- Benzoate => (1R,6S)-1,6-Dihydroxycyclohexa-2,4-diene-1-carboxylate. Benzoate + NADH + H+ + Oxygen <=> (1R,6S)-1,6-Dihydroxycyclohexa-2,4-diene-1-carboxylate + NAD+ (R05621, EC 1.14.12.10). Catalysed by benzoate/toluate 1,2-dioxygenase subunit alpha: benA (C1M55_27395); benzoate/toluate 1,2-dioxygenase subunit beta: benB (C1M55_27400); benzoate/toluate 1,2-dioxygenase reductase component: C1M55_27405.
- (1R,6S)-1,6-Dihydroxycyclohexa-2,4-diene-1-carboxylate => Catechol. (1R,6S)-1,6-Dihydroxycyclohexa-2,4-diene-1-carboxylate + NAD+ <=> Catechol + NADH + CO2 + H+ (R00813, EC 1.3.1.25). Catalysed by dihydroxycyclohexadiene carboxylate dehydrogenase: benD (C1M55_27410).
- Benzoate => (1R,6S)-1,6-Dihydroxycyclohexa-2,4-diene-1-carboxylate. Benzoate + NADPH + H+ + Oxygen <=> (1R,6S)-1,6-Dihydroxycyclohexa-2,4-diene-1-carboxylate + NADP+ (R05622, EC 1.14.12.10). Catalysed by benzoate/toluate 1,2-dioxygenase subunit alpha: benA; benzoate/toluate 1,2-dioxygenase subunit beta: benB; benzoate/toluate 1,2-dioxygenase reductase component: C1M55_27405.

Modules complete in this genome:
- Benzoate degradation, benzoate => catechol / methylbenzoate => methylcatechol (M00551)
- Catechol ortho-cleavage, catechol => 3-oxoadipate (M00568)
